MapMan bin: Protein biosynthesis > translation initiation > Pre-Initiation Complex (PIC) module > eIF2 Met-tRNA binding factor activity > eIF2 Met-tRNA binding factor complex > component eIF2-alpha
Species: Trochodendron aralioides
Database: MapMan bin assignment (PLAZA 5.0)
Identifier: 17.4.1.2.1.1
Parent bin: Protein biosynthesis > translation initiation > Pre-Initiation Complex (PIC) module > eIF2 Met-tRNA binding factor activity > eIF2 Met-tRNA binding factor complex

Genes assigned to this bin (3):
- TAR209G0005
- TAR633G1073
- TAR636G0387
